Organism: Chenopodium quinoa
Source: MapMan bin assignment (PLAZA 5.0)

Genes assigned to this bin (3):
- AUR62026246
- LOC110698501 (cytochrome c biogenesis protein CCS1, chloroplastic-like)
- LOC110705048 (cytochrome c biogenesis protein CCS1, chloroplastic-like)

MapMan bin: Photosynthesis > photophosphorylation > cytochrome b6/f complex > assembly > CCS cytochrome f/c6 maturation system (system II) > assembly factor (Ccs1/CcsB)
Identifier: 1.1.2.9.2.2
Parent bin: Photosynthesis > photophosphorylation > cytochrome b6/f complex > assembly > CCS cytochrome f/c6 maturation system (system II)
